Glycogen biosynthesis in Illadopsis cleaveri

Class: Glycan biosynthesis. Proteins placed by automatic annotation (unreviewed entries).

Member: glycogen(starch) synthase (EC 2.4.1.11). Genes: Gys2 (ILLCLE_R01801, A0A7L1C0B3)
  [(1->4)-alpha-D-glucosyl](n) + UDP-alpha-D-glucose = [(1->4)-alpha-D-glucosyl](n+1) + UDP + H(+) [RHEA:18549]
Member: UTP--glucose-1-phosphate uridylyltransferase (EC 2.7.7.9). Genes: Ugp2 (ILLCLE_R11544, A0A7L1BFI2)
  alpha-D-glucose 1-phosphate + UTP + H(+) = UDP-alpha-D-glucose + diphosphate [RHEA:19889]
